Organism: Oenanthe oenanthe. Proteins placed by automatic annotation (unreviewed entries).

Sub-pathway: AMP from adenine
Step 1 of 1: adenine phosphoribosyltransferase (EC 2.4.2.7). Genes: Aprt (OENOEN_R05038, A0A7L1ER07)
  AMP + diphosphate = 5-phospho-alpha-D-ribose 1-diphosphate + adenine [RHEA:16609]

Sub-pathway: AMP from adenosine
Step 1 of 1: adenosine kinase (EC 2.7.1.20). Genes: Adk (OENOEN_R00568, A0A7L1EGJ5)
  adenosine + ATP = AMP + ADP + H(+) [RHEA:20824]

Pathway: AMP biosynthesis via salvage pathway (purine metabolism) in Oenanthe oenanthe.
